Organism: Levilactobacillus acidifarinae DSM 19394 = JCM 15949. Proteins placed by automatic annotation (unreviewed entries).

Member: acyl phosphate:glycerol-3-phosphate acyltransferase (EC 2.3.1.275). Genes: plsY (FD25_GL000581, A0A0R1LM44)
  an acyl phosphate + sn-glycerol 3-phosphate = a 1-acyl-sn-glycero-3-phosphate + phosphate [RHEA:34075]
Member: phosphate acyltransferase (EC 2.3.1.274). Genes: plsX (FD25_GL000328, A0A0R1LNJ3)
  a fatty acyl-[ACP] + phosphate = an acyl phosphate + holo-[ACP] [RHEA:42292]

Pathway: phospholipid metabolism (lipid metabolism) in Levilactobacillus acidifarinae DSM 19394 = JCM 15949.
